L-threonine biosynthesis in Legionella brunensis

Class: Amino-acid biosynthesis. Proteins placed by automatic annotation (unreviewed entries).

Sub-pathway: L-threonine from L-aspartate
Step 1 of 5: aspartate kinase (EC 2.7.2.4). Genes: lysAC_1 (Lbru_0357, A0A0W0SST8)
  L-aspartate + ATP = 4-phospho-L-aspartate + ADP [RHEA:23776]
Step 2 of 5: aspartate-semialdehyde dehydrogenase (EC 1.2.1.11). Genes: asd (Lbru_3122, A0A0W0S0H8)
  L-aspartate 4-semialdehyde + phosphate + NADP(+) = 4-phospho-L-aspartate + NADPH + H(+) [RHEA:24284]

Not placed at a step:
Other members. Genes: lysAC_2 (Lbru_0378, A0A0W0SU13)
